Clusters of the STRING functional association network
Organism: Papaver somniferum
Each line gives the genes, then the name.

C5167_037618, C5167_038413, C5167_019992, C5167_020175, C5167_015408, C5167_024234 -> Mixed, incl. BZR family, and Long-chain fatty acid CoA synthetase, eukaryotic
C5167_004643, C5167_035194, C5167_048195, C5167_047715, C5167_047714 -> Sialidase, and Universal stress protein A-like protein, plant
C5167_038057, C5167_020168, C5167_021862, C5167_007141, C5167_002394 -> XS zinc finger domain, and SAM dependent carboxyl methyltransferase
C5167_036644, C5167_005676, C5167_005284, C5167_022829, C5167_023742, C5167_023546, C5167_032700, C5167_033132, C5167_033599, C5167_050153, C5167_049510, C5167_001257, C5167_045801 -> Mixed, incl. Late embryogenesis abundant protein 1/2/D7, and Rhomboid family
C5167_005676, C5167_022829, C5167_023742, C5167_032700, C5167_049510 -> Late embryogenesis abundant protein 1/2/D7, and NUDIX hydrolase domain
C5167_012086, C5167_021716, C5167_021715, C5167_009861, C5167_031476, C5167_044438 -> Cold-regulated 413 protein, and GH3 family
C5167_038677, C5167_038140, C5167_018334, C5167_018560, C5167_018773, C5167_018816, C5167_020167, C5167_019597, C5167_021254, C5167_013429, C5167_013479, C5167_005655, C5167_005015, C5167_005139, C5167_005169, C5167_022946, C5167_008255, C5167_008295, C5167_010602, C5167_032170, C5167_034496, C5167_035077, C5167_048521, C5167_048770, C5167_048774, C5167_049771, C5167_049765, C5167_001502, C5167_001417, C5167_001273, C5167_002239, C5167_003640, C5167_002854, C5167_003651, C5167_047266, C5167_047527 -> Cytochrome P450, and Basal plasma membrane
C5167_038677, C5167_018334, C5167_018560, C5167_018773, C5167_018816, C5167_019597, C5167_021254, C5167_013429, C5167_013479, C5167_005655, C5167_005015, C5167_005139, C5167_005169, C5167_010602, C5167_034496, C5167_035077, C5167_048521, C5167_048770, C5167_048774, C5167_002854, C5167_047527 -> Cytochrome P450
C5167_038677, C5167_018560, C5167_019597, C5167_021254, C5167_013479, C5167_005139, C5167_005169, C5167_010602, C5167_035077, C5167_048521, C5167_048770, C5167_002854 -> Cytochrome P450, E-class, group I
C5167_018560, C5167_019597, C5167_005169, C5167_010602, C5167_035077, C5167_048521 -> Cytochrome P450, E-class, group I
C5167_020330, C5167_009111, C5167_010728, C5167_000994, C5167_045977 -> Mixed, incl. Splicing factor 3B subunit 1, and SF3B4, RNA recognition motif 2
C5167_018334, C5167_018773, C5167_013429, C5167_005655, C5167_034496 -> Cytochrome P450
C5167_038140, C5167_020167, C5167_022946, C5167_008255, C5167_008295, C5167_032170, C5167_049771, C5167_049765, C5167_001502, C5167_001417, C5167_001273, C5167_002239, C5167_003640, C5167_003651, C5167_047266 -> Mixed, incl. S-glycoside biosynthetic process, and Basal plasma membrane
C5167_038140, C5167_008255, C5167_008295, C5167_002239, C5167_003651 -> Basal plasma membrane, and Auxin transport
C5167_032170, C5167_049771, C5167_049765, C5167_001502, C5167_001417, C5167_001273 -> Mixed, incl. S-glycoside biosynthetic process, and Glucosinolate biosynthesis
C5167_038075, C5167_038394, C5167_037433, C5167_039611, C5167_040967, C5167_016928, C5167_018394, C5167_013238, C5167_013786, C5167_015835, C5167_015006, C5167_015801, C5167_010011, C5167_010628, C5167_011339, C5167_032997, C5167_050391, C5167_000901, C5167_000902, C5167_002325, C5167_001818, C5167_002265, C5167_002388, C5167_042335, C5167_045139, C5167_045516, C5167_046193 -> Mixed, incl. Cas1p 10 TM acyl transferase domain, and Sialate O-acetylesterase domain
C5167_038075, C5167_038394, C5167_039611, C5167_040967, C5167_016928, C5167_013786, C5167_015006, C5167_010628, C5167_011339, C5167_032997, C5167_050391, C5167_000901, C5167_000902, C5167_002265, C5167_002388, C5167_042335, C5167_045139 -> Cas1p 10 TM acyl transferase domain, and Sialate O-acetylesterase domain
C5167_038394, C5167_039611, C5167_015006, C5167_011339, C5167_032997, C5167_050391, C5167_000901, C5167_000902, C5167_002265, C5167_002388, C5167_042335, C5167_045139 -> Cas1p 10 TM acyl transferase domain, and Xylan biosynthetic process
C5167_038394, C5167_039611, C5167_011339, C5167_032997, C5167_000901, C5167_002388 -> Cas1p 10 TM acyl transferase domain, and Xylan biosynthetic process
C5167_015006, C5167_050391, C5167_000902, C5167_002265, C5167_042335, C5167_045139 -> Cas1p 10 TM acyl transferase domain, and Response to freezing
C5167_037433, C5167_015835, C5167_010011, C5167_001818, C5167_045516 -> CASC3/Barentsz eIF4AIII binding, and Xyloglucan metabolic process
C5167_036584, C5167_038033, C5167_037130, C5167_038640, C5167_039211, C5167_038000, C5167_038041, C5167_038642, C5167_038641, C5167_039677, C5167_017208, C5167_016988, C5167_018795, C5167_018047, C5167_020010, C5167_019116, C5167_019301, C5167_020327, C5167_013045, C5167_014264, C5167_014845, C5167_015719, C5167_004418, C5167_015417, C5167_007001, C5167_006621, C5167_022746, C5167_024682, C5167_023725, C5167_024135, C5167_009266, C5167_008882, C5167_008962, C5167_010553, C5167_009740, C5167_010590, C5167_011555, C5167_011025, C5167_011026, C5167_032023, C5167_032187, C5167_033109, C5167_035304, C5167_035085, C5167_034158, C5167_047996, C5167_049025, C5167_049092, C5167_048980, C5167_050455, C5167_049901, C5167_000205, C5167_001418, C5167_002423, C5167_003772, C5167_003770, C5167_044015, C5167_043006, C5167_043170, C5167_047817 -> Mixed, incl. Protein BPS1, chloroplastic, and Outer mitochondrial membrane protein complex
C5167_036584, C5167_037130, C5167_038640, C5167_039211, C5167_038642, C5167_038641, C5167_039677, C5167_017208, C5167_016988, C5167_018795, C5167_018047, C5167_020010, C5167_019116, C5167_019301, C5167_020327, C5167_013045, C5167_014264, C5167_014845, C5167_015719, C5167_004418, C5167_015417, C5167_007001, C5167_006621, C5167_022746, C5167_024682, C5167_023725, C5167_024135, C5167_009266, C5167_008882, C5167_008962, C5167_009740, C5167_010590, C5167_011555, C5167_011025, C5167_011026, C5167_032023, C5167_032187, C5167_033109, C5167_035304, C5167_035085, C5167_034158, C5167_047996, C5167_049025, C5167_049092, C5167_048980, C5167_050455, C5167_049901, C5167_000205, C5167_001418, C5167_003772, C5167_003770, C5167_044015, C5167_043006, C5167_043170, C5167_047817 -> Mixed, incl. Protein BPS1, chloroplastic, and Outer mitochondrial membrane protein complex
C5167_038642, C5167_038641, C5167_039677, C5167_017208, C5167_016988, C5167_018795, C5167_018047, C5167_020010, C5167_019116, C5167_019301, C5167_020327, C5167_014264, C5167_004418, C5167_015417, C5167_023725, C5167_024135, C5167_008882, C5167_008962, C5167_010590, C5167_011555, C5167_011025, C5167_011026, C5167_032023, C5167_032187, C5167_035304, C5167_034158, C5167_047996, C5167_049092, C5167_048980, C5167_050455, C5167_049901, C5167_000205, C5167_001418, C5167_044015, C5167_043006, C5167_043170, C5167_047817 -> Mixed, incl. Splicing factor Cactin, C-terminal, and Protein BPS1, chloroplastic
C5167_038642, C5167_039677, C5167_017208, C5167_018047, C5167_019116, C5167_019301, C5167_020327, C5167_014264, C5167_004418, C5167_015417, C5167_023725, C5167_024135, C5167_008882, C5167_008962, C5167_010590, C5167_011025, C5167_011026, C5167_032023, C5167_032187, C5167_035304, C5167_034158, C5167_047996, C5167_049092, C5167_048980, C5167_050455, C5167_049901, C5167_000205, C5167_001418, C5167_044015, C5167_043006, C5167_043170, C5167_047817 -> Mixed, incl. Splicing factor Cactin, C-terminal, and Granum assembly
C5167_038642, C5167_039677, C5167_017208, C5167_018047, C5167_019116, C5167_019301, C5167_020327, C5167_014264, C5167_015417, C5167_023725, C5167_024135, C5167_008882, C5167_008962, C5167_010590, C5167_032187, C5167_035304, C5167_034158, C5167_049092, C5167_048980, C5167_050455, C5167_049901, C5167_000205, C5167_001418, C5167_044015, C5167_043006, C5167_043170, C5167_047817 -> Mixed, incl. Conserved mid region of cactin, and Granum assembly
C5167_017208, C5167_014264, C5167_023725, C5167_032187, C5167_035304, C5167_034158, C5167_049092, C5167_050455, C5167_049901, C5167_044015 -> Mixed, incl. SecE superfamily, and SecA Wing/Scaffold
C5167_017208, C5167_034158, C5167_049092, C5167_050455, C5167_049901 -> Mixed, incl. Chaperone binding, and Seedling development
C5167_038642, C5167_039677, C5167_019116, C5167_019301, C5167_020327, C5167_015417, C5167_008882, C5167_008962, C5167_010590, C5167_000205, C5167_043006, C5167_043170, C5167_047817 -> Mixed, incl. Granum assembly, and Membrane bending
C5167_020327, C5167_008882, C5167_010590, C5167_000205, C5167_047817 -> Mixed, incl. Type II CAAX prenyl endopeptidase Rce1-like, and Protein BPS1, chloroplastic
C5167_019116, C5167_019301, C5167_008962, C5167_043006, C5167_043170 -> Granum assembly
C5167_037130, C5167_039211, C5167_013045, C5167_014845, C5167_015719, C5167_007001, C5167_006621, C5167_022746, C5167_024682, C5167_009266, C5167_033109, C5167_035085, C5167_049025, C5167_003772, C5167_003770 -> Mixed, incl. Plant specific mitochondrial import receptor subunit TOM20, and TOM7 family
C5167_015719, C5167_007001, C5167_006621, C5167_033109, C5167_035085, C5167_003772, C5167_003770 -> Plant specific mitochondrial import receptor subunit TOM20, and TOM7 family
C5167_037130, C5167_039211, C5167_013045, C5167_009266, C5167_049025 -> TraB/PryY-like
C5167_040688, C5167_018370, C5167_018368, C5167_020056, C5167_020058, C5167_014196, C5167_014355, C5167_006719, C5167_006739, C5167_006741, C5167_022278, C5167_022286, C5167_006718, C5167_022275, C5167_022285, C5167_035390, C5167_048891 -> Uncharacterised conserved protein UCP015417, vWA
C5167_040688, C5167_018370, C5167_014196, C5167_014355, C5167_006719, C5167_006739, C5167_006741, C5167_022286, C5167_006718, C5167_022285, C5167_035390, C5167_048891 -> Domain of unknown function (DUF2828)
C5167_040688, C5167_018370, C5167_006719, C5167_006739, C5167_006741, C5167_006718 -> Domain of unknown function (DUF2828)
C5167_037293, C5167_038156, C5167_040082, C5167_040659, C5167_041216, C5167_017909, C5167_017221, C5167_017608, C5167_019091, C5167_018135, C5167_019739, C5167_020532, C5167_019848, C5167_019738, C5167_020223, C5167_012177, C5167_012624, C5167_012815, C5167_004737, C5167_005124, C5167_006998, C5167_023915, C5167_023632, C5167_008320, C5167_010705, C5167_032785, C5167_031962, C5167_033043, C5167_035247, C5167_047975, C5167_050167, C5167_002665, C5167_002530, C5167_003711, C5167_003780, C5167_042303, C5167_042968, C5167_046140, C5167_047114, C5167_047140, C5167_047675 -> Mostly uncharacterized, incl. 5 nucleotidase family, and Embryo-specific ATS3
C5167_037293, C5167_038156, C5167_040082, C5167_041216, C5167_017221, C5167_017608, C5167_019091, C5167_019739, C5167_020532, C5167_019848, C5167_019738, C5167_020223, C5167_012177, C5167_012624, C5167_012815, C5167_005124, C5167_006998, C5167_023915, C5167_023632, C5167_010705, C5167_032785, C5167_031962, C5167_033043, C5167_047975, C5167_050167, C5167_002665, C5167_002530, C5167_003711, C5167_003780, C5167_042303, C5167_042968, C5167_046140, C5167_047114, C5167_047140, C5167_047675 -> Mixed, incl. 5 nucleotidase family, and Embryo-specific ATS3
C5167_038156, C5167_040082, C5167_041216, C5167_019739, C5167_019738, C5167_020223, C5167_012177, C5167_012624, C5167_005124, C5167_010705, C5167_033043, C5167_047975, C5167_002665, C5167_002530, C5167_003711, C5167_003780, C5167_042303, C5167_046140, C5167_047114, C5167_047140, C5167_047675 -> Mostly uncharacterized, incl. Embryo-specific ATS3, and Ricin B-like lectin EULS3-like
